caffeoylglucarate biosynthesis

Organism: Brachypodium distachyon
Source: BrachypodiumCyc table of 20230103 (computationally predicted pathway/genome database)

Identifier: PWY-6673
Pathway class: Phenylpropanoid Derivative Biosynthesis
Linked pathways: trans-caffeate -> phenylpropanoid biosynthesis, initial reactions
Evidence in the reference record: computational

Summary (from the reference record of this pathway):
In Solanum lycopersicum cotyledons, the major intermediates of phenylpropanoid metabolism are chlorogenic acid and 2-O-caffeoylglucarate. In quantitative analysis these two compounds appear to be in a precursor-product relation. Protein extracts of tomato cotyledons were able to catalyze the formation of caffeoylglucaric acid when chlorogenic acid was supplied as the acyl donor [PMID 16665274]. Glucaric acid is the oxidation product of glucose and 2-O-caffeoylglucarate is the acylated product. The biosynthesis of the hydrocinnamic acid esters has for long been thought be similar to the caffeic acid ester, the chlorogenic acid. Alternate routes of enzymic synthesis are being pursued such as the possibility of chlorogenic acid acting as an acyl donor molecule for caffeoyltransferases [PMID 16667263]. Leaves of Solanum lycopersicum plants accumulate caffeate esters with quinate, glucarate and galactarate. These esters are formed by the action of three enzymes; caffeate CoA ligase, caffeoyl-CoA quinate caffeoyltransferase and chlorogenate-glucarate caffeoyltransferase as shown in the above pathway [PMID 20880851].

Steps:
1. trans-caffeate + coenzyme A + ATP => (E)-caffeoyl-CoA + AMP + diphosphate (EC 6.2.1.12; RXN-1126)
   no enzyme is linked to this step in the database
2. (E)-caffeoyl-CoA + L-quinate <=> chlorogenate + coenzyme A (EC 2.3.1; RXN-2622)
   no enzyme is linked to this step in the database
3. D-glucarate + chlorogenate => 2-O-caffeoylglucarate + L-quinate (EC 2.3.1.98; 2.3.1.98-RXN)
   enzyme: chlorogenic acid:glucaric acid O-caffeoyltransferase, encoded by Bradi1g33670, Bradi3g07536, Bradi3g47810, Bradi3g48097, Bradi4g18187

Genes (5): Bradi1g33670, Bradi3g07536, Bradi3g47810, Bradi3g48097, Bradi4g18187
